TRNA-queuosine biosynthesis in Pediococcus acidilactici DSM 20284

Class: tRNA modification. Proteins placed by automatic annotation (unreviewed entries).

Member: tRNA-guanosine(34) preQ1 transglycosylase (EC 2.4.2.29). Genes: tgt (HMPREF0623_0709, E0NFV4)
  7-aminomethyl-7-carbaguanine + guanosine(34) in tRNA = 7-aminomethyl-7-carbaguanosine(34) in tRNA + guanine [RHEA:24104]
Member: S-adenosylmethionine:tRNA ribosyltransferase-isomerase (EC 2.4.99.17). Genes: queA (HMPREF0623_0710, E0NFV5)
  7-aminomethyl-7-carbaguanosine(34) in tRNA + S-adenosyl-L-methionine = epoxyqueuosine(34) in tRNA + adenine + L-methionine + 2 H(+) [RHEA:32155]
